Teichoic acid biosynthesis - Zophobihabitans entericus
KEGG pathway orb00552
Organism: Zophobihabitans entericus (Prokaryotes > Bacteria > other Gammaproteobacteria > Zophobihabitans)
Projected from a reference pathway through KEGG orthologs, so not all of it need apply to this organism.
Class: Metabolism > Glycan biosynthesis and metabolism

Teichoic acids (TAs) are a class of cell surface glycopolymers found in the cell wall of Gram-positive bacteria. They are anionic polymers consisting of glycerol phosphate (GroP) or ribitol phosphate (RboP) repeat units linked by phosphodiester bonds. There are two types of teichoic acids: wall teichoic acid (WTA), which is attached to peptidoglycan by a disaccharide linkage unit, and lipoteichoic acid (LTA), which is attached to the plasma membrane by the Glc-DAG anchor. The repat units of both WTA and LTA may further be modified by glycosyl residues and/or D-alanine esters, generating structural variations.

## Reactions
  di-trans,poly-cis-Undecaprenyl diphosphate => di-trans,poly-cis-Undecaprenyl phosphate. di-trans,poly-cis-Undecaprenyl diphosphate + H2O <=> di-trans,poly-cis-Undecaprenyl phosphate + Orthophosphate (R05627, EC 3.6.1.27). Catalysed by undecaprenyl-diphosphatase: IPMB12_09725.
